A KEGG organism pathway
Organism: Dactylosporangium roseum (Prokaryotes > Bacteria > Actinomycetota > Dactylosporangium)
Projected from a reference pathway through KEGG orthologs, so not all of it need apply to this organism.
Only part of this genome's gene assignments is listed here.

Reactions
- 3-Hydroxy-3-(4-methylpent-3-en-1-yl)glutaryl-CoA => 7-Methyl-3-oxo-6-octenoyl-CoA. 3-Hydroxy-3-(4-methylpent-3-en-1-yl)glutaryl-CoA <=> 7-Methyl-3-oxo-6-octenoyl-CoA + Acetate (R08090, EC 4.1.3.4). Catalysed by hydroxymethylglutaryl-CoA lyase: Drose_00155.
- 7-Methyl-3-oxo-6-octenoyl-CoA => 5-Methylhex-4-enoyl-CoA. 7-Methyl-3-oxo-6-octenoyl-CoA + CoA <=> 5-Methylhex-4-enoyl-CoA + Acetyl-CoA (R08091, EC 2.3.1.16). Catalysed by acetyl-CoA acyltransferase: Drose_08970.
- (2E)-5-Methylhexa-2,4-dienoyl-CoA => 3-Hydroxy-5-methylhex-4-enoyl-CoA. (2E)-5-Methylhexa-2,4-dienoyl-CoA + H2O <=> 3-Hydroxy-5-methylhex-4-enoyl-CoA (R08093, EC 4.2.1.17). Catalysed by enoyl-CoA hydratase: Drose_07500; 3-hydroxyacyl-CoA dehydrogenase / enoyl-CoA hydratase / 3-hydroxybutyryl-CoA epimerase: Drose_20095.
- 3-Hydroxy-5-methylhex-4-enoyl-CoA => 5-Methyl-3-oxo-4-hexenoyl-CoA. 3-Hydroxy-5-methylhex-4-enoyl-CoA + NAD+ <=> 5-Methyl-3-oxo-4-hexenoyl-CoA + NADH + H+ (R08094, EC 1.1.1.35). Catalysed by 3-hydroxyacyl-CoA dehydrogenase / enoyl-CoA hydratase / 3-hydroxybutyryl-CoA epimerase: Drose_20095.
- 5-Methyl-3-oxo-4-hexenoyl-CoA => 3-Methylcrotonyl-CoA. 5-Methyl-3-oxo-4-hexenoyl-CoA + CoA <=> 3-Methylcrotonyl-CoA + Acetyl-CoA (R08095, EC 2.3.1.16). Catalysed by acetyl-CoA acyltransferase: Drose_08970.
- cis-2-Methyl-5-isopropylhexa-2,5-dienoyl-CoA => 3-Hydroxy-2,6-dimethyl-5-methylene-heptanoyl-CoA. cis-2-Methyl-5-isopropylhexa-2,5-dienoyl-CoA + H2O <=> 3-Hydroxy-2,6-dimethyl-5-methylene-heptanoyl-CoA (R06411, EC 4.2.1.17). Catalysed by enoyl-CoA hydratase: Drose_07500; 3-hydroxyacyl-CoA dehydrogenase / enoyl-CoA hydratase / 3-hydroxybutyryl-CoA epimerase: Drose_20095.
- trans-2-Methyl-5-isopropylhexa-2,5-dienoyl-CoA => 3-Hydroxy-2,6-dimethyl-5-methylene-heptanoyl-CoA. trans-2-Methyl-5-isopropylhexa-2,5-dienoyl-CoA + H2O <=> 3-Hydroxy-2,6-dimethyl-5-methylene-heptanoyl-CoA (R06412, EC 4.2.1.17). Catalysed by enoyl-CoA hydratase: Drose_07500; 3-hydroxyacyl-CoA dehydrogenase / enoyl-CoA hydratase / 3-hydroxybutyryl-CoA epimerase: Drose_20095.

Name of this pathway: Pinene, camphor and geraniol degradation - Dactylosporangium roseum
KEGG pathway dros00907
Class: Metabolism > Metabolism of terpenoids and polyketides
